Organism: Wolinella succinogenes DSM 1740, genome GCF_000196135.1 (Campylobacterota); 9 of 27 orthologous groups of one pathway present.

- GspD, Type II/type III secretion systems/type IV pilus secretin GspD/PulD/PilQ/YscC/InvG/EscC/HrcC,GspD/ SctC family (COG1450): WS_RS02655 (WP_011138476.1, 731 aa)
- GspE, Type II secretion system/type IV pilus assembly ATPase GspE/PulE/PilB (COG2804): WS_RS02665 (WP_011138478.1, 583 aa)
- GspF, Type II secretion system/type IV pilus membrane platform protein GspF/PulF/PilC (COG1459): WS_RS02670 (WP_011138479.1, 415 aa)
- GspM, Type II secretion system/type IV pilus alignment protein GspM/PulM/PilN (COG3166): WS_RS08340 (WP_041571881.1, 169 aa)
- GspO, Type II secretion system/type IV prepilin peptidase GspO/PulO/PilD (COG1989): WS_RS03275 (WP_041571721.1, 244 aa)
- GspO, Type II secretion system/type IV prepilin peptidase GspO/PulO/PilD (COG2165): WS_RS00650 (WP_041571665.1, 230 aa), WS_RS02635 (WP_011138472.1, 207 aa), WS_RS10545 (WP_011138467.1, 135 aa), WS_RS10550 (WP_011138468.1, 163 aa)
- PulJ, Type II secretion system protein PulJ/XcpW (COG4795): WS_RS02630 (WP_011138471.1, 256 aa)
- PilJ, PilJ domain of type IV pilus chemoreceptor PilJ (COG6004): WS_RS05645 (WP_011139053.1, 460 aa), WS_RS09100 (WP_011139725.1, 246 aa)
- PilT, Type IV pilus retraction ATPase PilT/PilU (COG2805): WS_RS02605 (WP_011138466.1, 387 aa), WS_RS02620 (WP_011138469.1, 353 aa)
Not found in this genome: EpsS (COG6003), FimT (COG4970), GspC (COG3031), GspL (COG4972), GspN (COG6001), GspS (COG6002), ComE (COG4796), PilO (COG3167), FimV (COG3170), PilA (COG4969), PilE (COG4968), PilF (COG3063), PilV (COG4967), PilW (COG4966), PilX (COG4726), PilY1 (COG3419), PilX2 (COG6006), PilY2 (COG6005)

Pathway or system: Type II secretion/Type IV pili.
